# DDX41
Organism: Homo sapiens
Evidence: text mining, prediction, high-throughput screens or automatic expansion of pathway diagrams; not curated as such by hand
Identifier: Q9UJV9
Protein name: Probable ATP-dependent RNA helicase DDX41

Text-mined or predicted regulation:
E2F4 (Transcription factor E2F4) regulates transcription of DDX41 [ARACNe-GTEx, HTRIdb, PAZAR, DoRothEA confidence D; PMID 17531812]
HIF1A (Hypoxia-inducible factor 1-alpha) regulates transcription of DDX41 [HTRIdb, PAZAR, DoRothEA confidence D; PMID 19828020]
Transcription factors without a cited paper, each regulates transcription of DDX41: EGR1, ESR1, ETS1, GATA2, GATA3, TFAP2C [PAZAR, DoRothEA confidence D]; ESR2 [ReMap, DoRothEA confidence D]